Paraburkholderia_fungorum_MAG_06_testmultiplegenomes (TheMEMOLab/SalmonMicrobialGenomeAtlas_SMGA), a genome-scale metabolic model of Paraburkholderia fungorum: subsystems with one or two reactions
The model file names no subsystems; reactions are grouped by the subsystem or pathway that their identifiers have in BiGG, VMH, KEGG or MetaCyc, so a group may be only a fragment of its pathway.

iron reduction and absorption
- H+ + NAD+ + 2 Fe2+ ⇌ NADH + 2 Iron (Fe3+) in the cytosol. Fe2 plus NAD plus oxidoreductase (EC 1.16.1.7), encoded by unknown gene.

Nitrogen metabolism
- H+ + Bicarbonate ⇌ H2O + CO2 in the cytosol. carbonate hydro lyase carbon dioxide forming (EC 4.2.1.1), encoded by Paraburkholderia_fungorum_MAG_06__testmultiplegenomes.RAST.CDS.950 or Paraburkholderia_fungorum_MAG_06__testmultiplegenomes.RAST.CDS.1757.
- 2 H+ + cbmt → CO2 + Ammonium in the cytosol. carbamate hydro lyase (EC 3.5.1.110, 4.2.1.104), encoded by unknown gene.

superoxide radicals degradation
- O2 + Hydrogen peroxide → 2 H+ + 2 Superoxide anion in the cytosol. superoxide superoxide oxidoreductase (EC 1.15.1.1), encoded by Paraburkholderia_fungorum_MAG_06__testmultiplegenomes.RAST.CDS.1731.

Carbon fixation pathways in prokaryotes
- H+ + FAD + Succinate → Fumarate + FADH2 in the cytosol. Succinate acceptor oxidoreductase (EC 1.3.99.1), encoded by Paraburkholderia_fungorum_MAG_06__testmultiplegenomes.RAST.CDS.103 or Paraburkholderia_fungorum_MAG_06__testmultiplegenomes.RAST.CDS.102.

pentose phosphate pathway (oxidative branch) I
- NADP+ + D-Glucose 6-phosphate → H+ + NADPH + 6-phospho-D-glucono-1,5-lactone in the cytosol. D glucose 6 phosphate NADP plus 1 oxidoreductase (EC 1.1.1.363, 1.1.1.49), encoded by Paraburkholderia_fungorum_MAG_06__testmultiplegenomes.RAST.CDS.667.

trehalose biosynthesis I
- UDPglucose + D-Glucose 6-phosphate ⇌ UDP + Alpha,alpha'-Trehalose 6-phosphate in the cytosol. UDP glucose D glucose 6 phosphate 1 alpha D glucosyltransferase (EC 2.4.1.15), encoded by Paraburkholderia_fungorum_MAG_06__testmultiplegenomes.RAST.CDS.1578.

beta-Alanine metabolism
- L-Alanine + Malonate semialdehyde ⇌ Pyruvate + Beta-Alanine in the cytosol. L Alanine 3 oxopropanoate aminotransferase (EC 2.6.1.18), encoded by Paraburkholderia_fungorum_MAG_06__testmultiplegenomes.RAST.CDS.1901.
- 2 H+ + NADH + Beta-Alanine ⇌ H2O + NAD+ + Beta-Aminopropion aldehyde in the cytosol. 3 aminopropanal NAD plus oxidoreductase (EC 1.2.1.-, 1.2.1.19, 1.2.1.3), encoded by Paraburkholderia_fungorum_MAG_06__testmultiplegenomes.RAST.CDS.698 or Paraburkholderia_fungorum_MAG_06__testmultiplegenomes.RAST.CDS.414 or Paraburkholderia_fungorum_MAG_06__testmultiplegenomes.RAST.CDS.1902 or Paraburkholderia_fungorum_MAG_06__testmultiplegenomes.RAST.CDS.62 or Paraburkholderia_fungorum_MAG_06__testmultiplegenomes.RAST.CDS.593.

glycerol degradation V
- Phosphoenolpyruvate + Dihydroxyacetone ⇌ Pyruvate + Dihydroxyacetone phosphate in the cytosol. Phosphoenolpyruvate glycerone phosphotransferase (EC 2.7.1.121), encoded by Paraburkholderia_fungorum_MAG_06__testmultiplegenomes.RAST.CDS.849 or Paraburkholderia_fungorum_MAG_06__testmultiplegenomes.RAST.CDS.882.

Carbon fixation in photosynthetic organisms
- D-Fructose 6-phosphate + Glyceraldehyde 3-phosphate ⇌ D-Xylulose 5-phosphate + D-Erythrose 4-phosphate in the cytosol. D Fructose 6 phosphate D glyceraldehyde 3 phosphate glycolaldehyde transferase (EC 2.2.1.1), encoded by Paraburkholderia_fungorum_MAG_06__testmultiplegenomes.RAST.CDS.1361.
- Sedoheptulose 1,7-bisphosphate ⇌ Dihydroxyacetone phosphate + D-Erythrose 4-phosphate in the cytosol. Sedoheptulose 1 7 bisphosphate D glyceraldehyde 3 phosphate lyase (EC 4.1.2.-, 4.1.2.13), encoded by Paraburkholderia_fungorum_MAG_06__testmultiplegenomes.RAST.CDS.1492.

Butanoate metabolism
- ATP + CoA + Acetoacetate → H+ + Diphosphate + AMP + Acetoacetyl-CoA in the cytosol. Acetoacetate CoA ligase AMP forming (EC 6.2.1.16), encoded by Paraburkholderia_fungorum_MAG_06__testmultiplegenomes.RAST.CDS.309 or Paraburkholderia_fungorum_MAG_06__testmultiplegenomes.RAST.CDS.1712 or Paraburkholderia_fungorum_MAG_06__testmultiplegenomes.RAST.CDS.621 or Paraburkholderia_fungorum_MAG_06__testmultiplegenomes.RAST.CDS.1267 or Paraburkholderia_fungorum_MAG_06__testmultiplegenomes.RAST.CDS.1058.

Synthesis and degradation of ketone bodies
- Hydroxymethylglutaryl CoA ⇌ Acetyl-CoA + Acetoacetate in the cytosol. S 3 hydroxy 3 methylglutaryl CoA acetoacetate lyase acetyl CoA forming (EC 4.1.3.4), encoded by Paraburkholderia_fungorum_MAG_06__testmultiplegenomes.RAST.CDS.490.
- NAD+ + (R)-3-Hydroxybutanoate ⇌ H+ + NADH + Acetoacetate in the cytosol. 3 Hydroxybutanoate NAD plus oxidoreductase (EC 1.1.1.30), encoded by Paraburkholderia_fungorum_MAG_06__testmultiplegenomes.RAST.CDS.2061.

Tyrosine metabolism
- H+ + Fumarate + Acetoacetate ⇌ H2O + 4 Fumarylacetoacetate in the cytosol. 4 fumarylacetoacetate fumarylhydrolase (EC 3.7.1.2), encoded by Paraburkholderia_fungorum_MAG_06__testmultiplegenomes.RAST.CDS.767 or (Paraburkholderia_fungorum_MAG_06__testmultiplegenomes.RAST.CDS.931 or Paraburkholderia_fungorum_MAG_06__testmultiplegenomes.RAST.CDS.838 or Paraburkholderia_fungorum_MAG_06__testmultiplegenomes.RAST.CDS.2108).
- O2 + Homogentisate → H+ + 4 Maleylacetoacetate in the cytosol. Homogentisate oxygen 1 2 oxidoreductase decyclizing (EC 1.13.11.5), encoded by Paraburkholderia_fungorum_MAG_06__testmultiplegenomes.RAST.CDS.766.

superpathway of (Kdo)2-lipid A biosynthesis
- D-Arabinose 5-phosphate ⇌ D-Ribulose 5-phosphate in the cytosol. D arabinose 5 phosphate aldose ketose isomerase (EC 5.3.1.13), encoded by Paraburkholderia_fungorum_MAG_06__testmultiplegenomes.RAST.CDS.813.

Benzoate degradation
- O2 + 34dhb → 2 H+ + 3cmuc in the cytosol. Protocatechuate oxygen 3 4 oxidoreductase decyclizing (EC 1.13.11.3), encoded by Paraburkholderia_fungorum_MAG_06__testmultiplegenomes.RAST.CDS.199 or Paraburkholderia_fungorum_MAG_06__testmultiplegenomes.RAST.CDS.200.
- H+ + 2c25dho → CO2 + 5-Oxo-4,5-dihydrofuran-2-acetate in the cytosol. 4 Carboxymuconolactone carboxy lyase (EC 4.1.1.44), encoded by Paraburkholderia_fungorum_MAG_06__testmultiplegenomes.RAST.CDS.2043.

Sulfur metabolism
- Thiosulfate + Hydrogen cyanide ⇌ H+ + Sulfite + Thiocyanate in the cytosol. thiosulfate cyanide sulfurtranserase (EC 2.8.1.1), encoded by Paraburkholderia_fungorum_MAG_06__testmultiplegenomes.RAST.CDS.175.

L-lysine biosynthesis I
- Pyruvate + L-Aspartate 4-semialdehyde → 2 H2O + H+ + 2,3-Dihydrodipicolinate in the cytosol. L Aspartate 4 semialdehyde hydro lyase adding pyruvate and cyclizing (EC 4.2.1.52), encoded by Paraburkholderia_fungorum_MAG_06__testmultiplegenomes.RAST.CDS.1898.

D-Glutamine and D-glutamate metabolism
- ATP + L-Alanine + UDP-N-acetylmuramate → H+ + ADP + Phosphate + UDP-N-acetylmuramoyl-L-alanine in the cytosol. UDP N acetylmuramate L alanine ligase ADP forming (EC 6.3.2.8), encoded by Paraburkholderia_fungorum_MAG_06__testmultiplegenomes.RAST.CDS.1281.
- ATP + D-Glutamate + UDP-N-acetylmuramoyl-L-alanine → H+ + ADP + Phosphate + UDP-N-acetylmuramoyl-L-alanyl-D-glutamate in the cytosol. UDP N acetylmuramoyl L alanine D glutamate ligaseADP forming (EC 6.3.2.9), encoded by Paraburkholderia_fungorum_MAG_06__testmultiplegenomes.RAST.CDS.1278.

aminopropanol phosphate biosynthesis II
- H+ + L-2-Amino-3-oxobutanoate → CO2 + Aminoacetone in the cytosol. R03758, encoded by Paraburkholderia_fungorum_MAG_06__testmultiplegenomes.RAST.CDS.749.

Cyanoamino acid metabolism
- L-Glutamate + L-3-Cyanoalanine ⇌ H2O + Gamma-Glutamyl-beta-cyanoalanine in the cytosol. 5 Glutamyl peptide amino acid 5 glutamyltransferase (EC 2.3.2.2), encoded by Paraburkholderia_fungorum_MAG_06__testmultiplegenomes.RAST.CDS.1523 or Paraburkholderia_fungorum_MAG_06__testmultiplegenomes.RAST.CDS.1443.

Lysine degradation
- 6-Amino-2-oxohexanoate → H2O + H+ + Delta1-Piperideine-2-carboxylate in the cytosol. R04175, encoded by unknown gene.

Aminobenzoate degradation
- H+ + O2 + NADH + Vanillate → H2O + NAD+ + 34dhb + Formaldehyde in the cytosol. vanillate oxygen oxidoreductase demethylating (EC 1.14.13.82), encoded by Paraburkholderia_fungorum_MAG_06__testmultiplegenomes.RAST.CDS.706.

oxalate degradation II
- Formyl-CoA(4-) + Oxalate ⇌ Formate + oxcoa in the cytosol. formyl CoA oxalate CoA transferase (EC 2.8.3.16), encoded by Paraburkholderia_fungorum_MAG_06__testmultiplegenomes.RAST.CDS.1950.

ophiobolin F biosynthesis
- Isopentenyl diphosphate + Geranylgeranyl diphosphate → H+ + Diphosphate + All trans Pentaprenyl diphosphate in the cytosol. geranylgeranyl diphosphate isopentenyl diphosphate transtransferase (EC 2.5.1.81), encoded by Paraburkholderia_fungorum_MAG_06__testmultiplegenomes.RAST.CDS.1303.

glycerol degradation I
- Glycerol [cytosol] ⇌ Glycerol [extracellular space]. RXN0 1683cemaizeexpGLYCEROL, encoded by Paraburkholderia_fungorum_MAG_06__testmultiplegenomes.RAST.CDS.1434.

long-chain fatty acid activation
- ATP + CoA + Tetradecanoate (n-C14:0) → H+ + Diphosphate + AMP + Tetradecanoyl-CoA (n-C14:0CoA) in the cytosol. acyl coenzyme A ligase (EC 6.2.1.3), encoded by Paraburkholderia_fungorum_MAG_06__testmultiplegenomes.RAST.CDS.1712 or Paraburkholderia_fungorum_MAG_06__testmultiplegenomes.RAST.CDS.309 or Paraburkholderia_fungorum_MAG_06__testmultiplegenomes.RAST.CDS.1267 or Paraburkholderia_fungorum_MAG_06__testmultiplegenomes.RAST.CDS.621 or Paraburkholderia_fungorum_MAG_06__testmultiplegenomes.RAST.CDS.1058.
- ATP + CoA + Octadecanoate (n-C18:0) → H+ + Diphosphate + AMP + Stearoyl-CoA (n-C18:0CoA) in the cytosol. acyl coenzyme A ligase (EC 6.2.1.3), encoded by Paraburkholderia_fungorum_MAG_06__testmultiplegenomes.RAST.CDS.1058 or Paraburkholderia_fungorum_MAG_06__testmultiplegenomes.RAST.CDS.1267 or Paraburkholderia_fungorum_MAG_06__testmultiplegenomes.RAST.CDS.621 or Paraburkholderia_fungorum_MAG_06__testmultiplegenomes.RAST.CDS.1712 or Paraburkholderia_fungorum_MAG_06__testmultiplegenomes.RAST.CDS.309.

Geraniol degradation
- 3hgcoa ⇌ Acetate + 7moonlcoa in the cytosol. 3 hydroxy 3 4 methylpent 3 en 1 ylglutaryl CoA acetate lyase 7 methyl 3 oxooct 6 enoyl CoA forming (EC 4.1.3.26, 4.1.3.4), encoded by Paraburkholderia_fungorum_MAG_06__testmultiplegenomes.RAST.CDS.490.

9-decynoate biosynthesis
- ATP + ACP + Decanoate (n-C10:0) → H+ + Diphosphate + AMP + Decanoyl-ACP (n-C10:0ACP) in the cytosol. acyl acyl carrier protein synthetase n C10 0 (EC 6.2.1.20), encoded by Paraburkholderia_fungorum_MAG_06__testmultiplegenomes.RAST.CDS.1609 or Paraburkholderia_fungorum_MAG_06__testmultiplegenomes.RAST.CDS.2304 or Paraburkholderia_fungorum_MAG_06__testmultiplegenomes.RAST.CDS.2305.

superpathway of cytosolic glycolysis (plants), pyruvate dehydrogenase and TCA cycle
- NAD+ + 2-Oxoglutarate + CoA → CO2 + NADH + Succinyl-CoA in the cytosol. 2 Oxoglutarate dehydrogenase complex (EC 1.2.1.M9, 1.2.4.2, 1.8.1.4), encoded by unknown gene.

ATP biosynthesis
- ADP [cytosol] + Phosphate [cytosol] + 4 H+ [extracellular space] ⇌ ATP [cytosol] + H2O [cytosol] + 3 H+ [cytosol]. F1 ATPase (EC 3.6.3.14, 7.1.2.2), encoded by Paraburkholderia_fungorum_MAG_06__testmultiplegenomes.RAST.CDS.303 or Paraburkholderia_fungorum_MAG_06__testmultiplegenomes.RAST.CDS.302 or (Paraburkholderia_fungorum_MAG_06__testmultiplegenomes.RAST.CDS.304 and Paraburkholderia_fungorum_MAG_06__testmultiplegenomes.RAST.CDS.307 and Paraburkholderia_fungorum_MAG_06__testmultiplegenomes.RAST.CDS.300 and Paraburkholderia_fungorum_MAG_06__testmultiplegenomes.RAST.CDS.306 and Paraburkholderia_fungorum_MAG_06__testmultiplegenomes.RAST.CDS.305 and Paraburkholderia_fungorum_MAG_06__testmultiplegenomes.RAST.CDS.308) or Paraburkholderia_fungorum_MAG_06__testmultiplegenomes.RAST.CDS.301.

ketogluconate metabolism
- H+ + NADPH + 2,5-diketo-D-gluconate ⇌ NADP+ + 5-Dehydro-D-gluconate in the cytosol. 5 dehydro D gluconate NADP plus 2 oxidoreductase (EC 1.1.1.-, 1.1.1.215), encoded by Paraburkholderia_fungorum_MAG_06__testmultiplegenomes.RAST.CDS.1630.

glycerol-3-phosphate to cytochrome bo oxidase electron transfer
- Glycerol 3-phosphate + Ubiquinone-8 → Dihydroxyacetone phosphate + Ubiquinol-8 in the cytosol. sn glycerol 3 phosphate ubiquinone 8 oxidoreductase (EC 1.1.5.3, 1.1.99.5), encoded by Paraburkholderia_fungorum_MAG_06__testmultiplegenomes.RAST.CDS.1437.
- Glycerol 3-phosphate + 2-Demethylmenaquinone 8 → Dihydroxyacetone phosphate + 2-Demethylmenaquinol 8 in the cytosol. anaerobic glycerol 3 phosphate dehydrogenase (EC 1.1.5.3, 1.1.99.5), encoded by Paraburkholderia_fungorum_MAG_06__testmultiplegenomes.RAST.CDS.1437.

Lipid A-core biosynthesis (E. coli K-12)
- 3 H+ + ADP-L-glycero-D-manno-heptose + KDO(2)-lipid (A) → ADP + Heptosyl-kdo2-lipidA in the cytosol. RXN0 5118c (EC 2.4.-.-), encoded by unknown gene.
- ADP-L-glycero-D-manno-heptose + Heptosyl-kdo2-lipidA ⇌ ADP + Heptosyl-heptosyl-kdo2-lipidA in the cytosol. RXN0 5061c (EC 2.-.-.-), encoded by Paraburkholderia_fungorum_MAG_06__testmultiplegenomes.RAST.CDS.1484.

superpathway of methylglyoxal degradation
- D-Lactate + Ubiquinone-8 → Pyruvate + Ubiquinol-8 in the cytosol. DLACTDEHYDROGFAD RXNcmetaexpCPD 9956 (EC 1.1.-.-, 1.1.2.4, 1.1.5.-), encoded by Paraburkholderia_fungorum_MAG_06__testmultiplegenomes.RAST.CDS.773.

aerobic respiration I (cytochrome c)
- H+ + NADH + Ubiquinone-8 → NAD+ + Ubiquinol-8 in the cytosol. dihydronicotinamide adenine dinucleotide coenzyme Q reductase (EC 1.6.5.2, 1.6.5.3, 1.6.5.9), encoded by Paraburkholderia_fungorum_MAG_06__testmultiplegenomes.RAST.CDS.1981 or Paraburkholderia_fungorum_MAG_06__testmultiplegenomes.RAST.CDS.173.
- Succinate + Ubiquinone-8 → Fumarate + Ubiquinol-8 in the cytosol. fumarate reductase complex ie FRD involved in anaerobic respiration repressed in aerobic respiration (EC 1.3.5.1, 1.3.99.1), encoded by (Paraburkholderia_fungorum_MAG_06__testmultiplegenomes.RAST.CDS.103 and Paraburkholderia_fungorum_MAG_06__testmultiplegenomes.RAST.CDS.102) or Paraburkholderia_fungorum_MAG_06__testmultiplegenomes.RAST.CDS.105 or Paraburkholderia_fungorum_MAG_06__testmultiplegenomes.RAST.CDS.104.

pyruvate to cytochrome bo oxidase electron transfer
- H2O + Pyruvate + Ubiquinone-8 → CO2 + Acetate + Ubiquinol-8 in the cytosol. pyruvic cytochrome b1 dehydrogenase (EC 1.2.2.2, 1.2.5.1), encoded by Paraburkholderia_fungorum_MAG_06__testmultiplegenomes.RAST.CDS.1808.

spermine and spermidine degradation I
- Acetyl-CoA + Spermidine → H+ + CoA + N1-Acetylspermidine in the cytosol. SPERMACTRAN RXNc (EC 2.3.1.57), encoded by Paraburkholderia_fungorum_MAG_06__testmultiplegenomes.RAST.CDS.68.

thiamine diphosphate biosynthesis I (E. coli)
- 2 H+ + 2-Methyl-4-amino-5-hydroxymethylpyrimidine diphosphate + 2-[(2R,5Z)-2-Carboxy-4-methylthiazol-5(2H)-ylidene]ethyl phosphate → CO2 + Diphosphate + Thiamin monophosphate in the cytosol. thiamin phosphate synthase (EC 2.5.1.3), encoded by Paraburkholderia_fungorum_MAG_06__testmultiplegenomes.RAST.CDS.1178.

lipoate biosynthesis and incorporation III (Bacillus)
- Octanoyl-ACP (n-C8:0ACP) + Gcv-H ⇌ H+ + ACP + N(6)-octanoyl-L-lysine residue in the cytosol. octanoyl GcvH transferase (EC 2.3.1.181), encoded by Paraburkholderia_fungorum_MAG_06__testmultiplegenomes.RAST.CDS.909.

L-lysine degradation VII
- Hydrogen peroxide + 6-Amino-2-oxohexanoate → H2O + CO2 + 5-Aminopentanoate in the cytosol. RXN 8243c, encoded by unknown gene.

ethylmalonyl-CoA pathway
- (2R,3S)-beta-methylmalyl-CoA ⇌ Glyoxylate + Propanoyl-CoA in the cytosol. RXN 8961c, encoded by Paraburkholderia_fungorum_MAG_06__testmultiplegenomes.RAST.CDS.2082.

guanylyl molybdenum cofactor biosynthesis
- GTP + Mo-molybdopterin ⇌ Diphosphate + MGD in the cytosol. MobA (EC 2.7.7.77), encoded by Paraburkholderia_fungorum_MAG_06__testmultiplegenomes.RAST.CDS.1625.

thiazole biosynthesis II (aerobic bacteria)
- 2 H2O + H+ + 2-[(2R,5Z)-2-Carboxy-4-methylthiazol-5(2H)-ylidene]ethyl phosphate + C-terminal Gly-Gly residue → 1-deoxy-D-xylulose 5-phosphate + imogly + C-terminal Gly-NH-CH(2)-C(O)SH residue in the cytosol. thiazole synthase (EC 2.8.1.10), encoded by Paraburkholderia_fungorum_MAG_06__testmultiplegenomes.RAST.CDS.1177.

biotin biosynthesis II
- L-Lysine + 8-Amino-7-oxononanoate ⇌ 7,8-Diaminononanoate + L 2 Aminoadipate 6 semialdehyde in the cytosol. L lysine 8 amino 7 oxononanoate aminotransferase (EC 2.6.1.105), encoded by Paraburkholderia_fungorum_MAG_06__testmultiplegenomes.RAST.CDS.483.

bis(guanylyl molybdenum cofactor) biosynthesis
- H+ + M02488 + Mo-molybdopterin ⇌ H2O + bis(molybdenum cofactor) in the cytosol. R_rxn41683, encoded by Paraburkholderia_fungorum_MAG_06__testmultiplegenomes.RAST.CDS.1625.
- 2 GTP + bis(molybdenum cofactor) ⇌ 2 Diphosphate + bis(guanylyl molybdopterin) cofactor in the cytosol. R_rxn44539 (EC 2.7.7.77), encoded by Paraburkholderia_fungorum_MAG_06__testmultiplegenomes.RAST.CDS.1625.

methanogenesis from H2 and CO2
- H2O + 2 Oxidized ferredoxin + Formyl-methanofurans ⇌ H+ + CO2 + 2 Reduced ferredoxin + Methanofurans in the cytosol. R_rxn46184 (EC 1.2.7.12), encoded by Paraburkholderia_fungorum_MAG_06__testmultiplegenomes.RAST.CDS.1552.

prenylated FMNH2 biosynthesis
- Reduced FMN + DMAP ⇌ Phosphate + 3,3,4,5-tetramethyl-7-[(2S,3S,4R)-2,3,4-trihydroxy-5-(phosphonatooxy)pentyl]-2,3-dihydro-1H,7H-naphtho[1,8-fg]pteridine-9,11(8H,10H)-dione in the cytosol. R_rxn46694 (EC 2.5.1.129), encoded by Paraburkholderia_fungorum_MAG_06__testmultiplegenomes.RAST.CDS.1226 or Paraburkholderia_fungorum_MAG_06__testmultiplegenomes.RAST.CDS.606.